L-histidine biosynthesis in Thermovirga lienii DSM 17291

Class: Amino-acid biosynthesis. Proteins placed by automatic annotation (unreviewed entries).

Sub-pathway: L-histidine from 5-phospho-alpha-D-ribose 1-diphosphate
Step 1 of 9: ATP phosphoribosyltransferase (EC 2.4.2.17). Genes: hisG (Tlie_0834, G7V9L7)
  1-(5-phospho-beta-D-ribosyl)-ATP + diphosphate = 5-phospho-alpha-D-ribose 1-diphosphate + ATP [RHEA:18473]
Step 3 of 9: phosphoribosyl-AMP cyclohydrolase (EC 3.5.4.19); phosphoribosyl-ATP diphosphatase (EC 3.6.1.31). Genes: hisI (Tlie_0829, G7V9L2)
  1-(5-phospho-beta-D-ribosyl)-5'-AMP + H2O = 1-(5-phospho-beta-D-ribosyl)-5-[(5-phospho-beta-D-ribosylamino)methylideneamino]imidazole-4-carboxamide [RHEA:20049]
  1-(5-phospho-beta-D-ribosyl)-ATP + H2O = 1-(5-phospho-beta-D-ribosyl)-5'-AMP + diphosphate + H(+) [RHEA:22828]
Step 4 of 9: 1-(5-phosphoribosyl)-5-[(5-phosphoribosylamino)methylideneamino]imidazole-4-carboxamide isomerase (EC 5.3.1.16). Genes: hisA (Tlie_0831, G7V9L4)
  1-(5-phospho-beta-D-ribosyl)-5-[(5-phospho-beta-D-ribosylamino)methylideneamino]imidazole-4-carboxamide = 5-[(5-phospho-1-deoxy-D-ribulos-1-ylimino)methylamino]-1-(5-phospho-beta-D-ribosyl)imidazole-4-carboxamide [RHEA:15469]
Step 5 of 9: imidazole glycerol-phosphate synthase (EC 4.3.2.10). Genes: hisF (Tlie_0830, G7V9L3)
  5-[(5-phospho-1-deoxy-D-ribulos-1-ylimino)methylamino]-1-(5-phospho-beta-D-ribosyl)imidazole-4-carboxamide + L-glutamine = D-erythro-1-(imidazol-4-yl)glycerol 3-phosphate + 5-amino-1-(5-phospho-beta-D-ribosyl)imidazole-4-carboxamide + L-glutamate + H(+) [RHEA:24793]
Step 5 of 9: imidazole glycerol-phosphate synthase (EC 4.3.2.10); glutaminase (EC 3.5.1.2). Genes: hisH (Tlie_0832, G7V9L5)
  5-[(5-phospho-1-deoxy-D-ribulos-1-ylimino)methylamino]-1-(5-phospho-beta-D-ribosyl)imidazole-4-carboxamide + L-glutamine = D-erythro-1-(imidazol-4-yl)glycerol 3-phosphate + 5-amino-1-(5-phospho-beta-D-ribosyl)imidazole-4-carboxamide + L-glutamate + H(+) [RHEA:24793]
  L-glutamine + H2O = L-glutamate + NH4(+) [RHEA:15889]
Step 6 of 9: imidazoleglycerol-phosphate dehydratase (EC 4.2.1.19). Genes: hisB (Tlie_0833, G7V9L6)
  D-erythro-1-(imidazol-4-yl)glycerol 3-phosphate = 3-(imidazol-4-yl)-2-oxopropyl phosphate + H2O [RHEA:11040]
Step 7 of 9: histidinol-phosphate transaminase (EC 2.6.1.9). Genes: hisC (Tlie_1793, G7V8X7), hisC (Tlie_1054, G7VA87)
  L-histidinol phosphate + 2-oxoglutarate = 3-(imidazol-4-yl)-2-oxopropyl phosphate + L-glutamate [RHEA:23744]
